Glycine, serine and threonine metabolism in Acidiluteibacter ferrifornacis
Subsystem of 2692424.3 (emmamglass/ProbioticsAndWomensHealth), a genome-scale metabolic model of Acidiluteibacter ferrifornacis. It holds 24 reactions and 32 genes.
The model file names no subsystems; reactions are grouped by the subsystem or pathway that their identifiers have in BiGG, VMH, KEGG or MetaCyc, so a group may be only a fragment of its pathway.
Gene identifiers with a prefix, such as cao:Celal_0177, appear to be sequence matches in KEGG and can belong to other species.

- L-Serine + CDP-diacylglycerol <-> CMP + ps_BS + H+ in the cytosol. Cdp-Diacylglycerol:L-Serine 3-Phosphatidyltransferase (EC 2.7.8.8), encoded by cao:Celal_0177 or pcm:AY601_0255.
- ATP + L-Aspartate <-> 4-Phospho-L-aspartate + ADP in the cytosol. Aspartate Kinase (EC 2.7.2.4), encoded by pcm:AY601_0368 or mbas:ALGA_3421.
- NADPH + H+ + 4-Phospho-L-aspartate <-> L-Aspartate4-semialdehyde + NADP + Phosphate in the cytosol. Aspartate-Semialdehyde Dehydrogenase (EC 1.2.1.11), encoded by kci:CKCE_0405 or mpw:MPR_0267.
- NAD + 3-Phosphoglycerate <-> 3-Phosphonooxypyruvate + NADH + H+ in the cytosol. Phosphoglycerate Dehydrogenase (EC 1.1.1.95), encoded by lul:LPB138_02800 or mbas:ALGA_2317 or fat:DVK85_06060 or fpal:HYN49_02815.
- phosphoserine + 2-Oxoglutarate <-> L-Glutamate + 3-Phosphonooxypyruvate in the cytosol. 3Php Transaminase (EC 2.6.1.52), encoded by oho:Oweho_1739.
- O-Phospho-L-homoserine + H2O -> L-Threonine + Phosphate in the cytosol. O-Phospho-L-homoserine phospho-lyase (adding water) (EC 4.2.3.1, 4.2.99.2), encoded by cfm:BJL90_20215.
- L-Threonine -> NH3 + 2-Oxobutyrate in the cytosol. L-serine dehydratase (EC 4.3.1.19), encoded by camu:CA2015_0994.
- NAD + L-Threonine <-> NADH + H+ + L-2-Amino-acetoacetate in the cytosol. L-Threonine:NAD+ oxidoreductase (EC 1.1.1.103), encoded by fek:C1H87_02770.
- Acetyl-CoA + Glycine <-> L-2-Amino-acetoacetate + CoA in the cytosol. Acetyl-Coa:Glycine C-Acetyltransferase (EC 2.3.1.29), encoded by flu:CHH17_11665 or mtt:Ftrac_3705.
- L-Threonine <-> Glycine + Acetaldehyde in the cytosol. Threonine Aldolase (EC 4.1.2.5), encoded by mtt:Ftrac_2807.
- Lipoylprotein + Glycine + H+ <-> S-Aminomethyldihydrolipoylprotein + CO2 in the cytosol. Glycine-Cleavage Complex (Lipoylprotein), Mitochondrial (EC 1.4.4.2), encoded by oho:Oweho_1811.
- Tetrahydrofolate + S-Aminomethyldihydrolipoylprotein <-> NH3 + 5-10-Methylenetetrahydrofolate + Dihydrolipolprotein in the cytosol. S-Aminomethyldihydrolipoylprotein:(6S)-Tetrahydrofolate Aminomethyltransferase (Ammonia-Forming) (EC 2.1.2.10), encoded by shg:Sph21_1168.
- L-Serine + Tetrahydrofolate <-> H2O + Glycine + 5-10-Methylenetetrahydrofolate in the cytosol. 5,10-Methylenetetrahydrofolate:glycine hydroxymethyltransferase (EC 2.1.2.1), encoded by muh:HYN43_020220.
- L-Allothreonine <-> Glycine + Acetaldehyde in the cytosol. Rxn0-5234.M.Chlamyexp.L-Allo-Threonine (EC 4.1.2.48, 4.1.2.49, 4.1.2.5), encoded by mtt:Ftrac_2807.
- Dihydrolipolprotein + NAD <-> NADH + H+ + Lipoylprotein in the cytosol. dihydrolipoylprotein:NAD+ oxidoreductase (EC 1.8.1.4), encoded by oho:Oweho_0219 or fte:Fluta_3279 or alm:AO498_05350.
- L-Serine -> NH3 + Pyruvate in the cytosol. L-Serine Ammonia-Lyase (EC 4.2.1.13, 4.3.1.17, 4.3.1.19), encoded by camu:CA2015_0994.
- Ectoine + O2 + 2-Oxoglutarate -> 5-Hydroxyectoine + CO2 + Succinate in the cytosol. rxn07840 (EC 1.14.11.-, 1.14.11.55), encoded by awa:AA650_17245.
- L-Serine + H+ + H2S <-> H2O + L-Cysteine in the cytosol. L-Serine Hydro-Lyase (Adding Hydrogen Sulfide, L-Cysteine-Forming) (EC 4.2.1.22), encoded by fpsz:AMR72_06495 or pay:PAU_04068.
- L-Serine + Homocysteine <-> H2O + (2R)-2-azaniumyl-4-{[(2R)-2-azaniumyl-2-carboxylatoethyl]sulfanyl}butanoate in the cytosol. CYSTATHIONINE-BETA-SYNTHASE-RXN (EC 4.2.1.22), encoded by fpsz:AMR72_06495 or pay:PAU_04068.
- Creatine + H2O -> Sarcosine + Urea in the cytosol. Creatine amidinohydrolase (EC 3.5.3.3), encoded by apm:HIMB5_00002710.
- H2O + O2 + Sarcosine -> H2O2 + Glycine + Formaldehyde in the cytosol. SARCOX-RXN (EC 1.5.3.1), encoded by mtt:Ftrac_0012.
- H2O + Ectoine <-> (2S)-2-acetamido-4-aminobutanoate in the cytosol. R09800 (EC 3.5.4.44), encoded by pci:PCH70_18590 or bon:A361_15545.
- (2S)-2-acetamido-4-aminobutanoate + H2O <-> L-2,4-Diaminobutyrate + Acetate in the cytosol. N2-acetyl-L-2,4-diaminobutanoate amidohydrolase (EC 3.5.1.-, 3.5.1.125), encoded by echi:FKX85_16955.
- Cystathionine + H2O -> NH3 + L-Cysteine + 2-Oxobutyrate in the cytosol. Cystathionine gamma-lyase (EC 4.4.1.1), encoded by kan:IMCC3317_31160.

Genes: cao:Celal_0177, pcm:AY601_0255, pcm:AY601_0368, mbas:ALGA_3421, kci:CKCE_0405, mpw:MPR_0267, lul:LPB138_02800, mbas:ALGA_2317, fat:DVK85_06060, fpal:HYN49_02815, cfm:BJL90_20215, flu:CHH17_11665, mtt:Ftrac_3705, camu:CA2015_0994, oho:Oweho_1811, echi:FKX85_16955, oho:Oweho_1739, oho:Oweho_0219, fte:Fluta_3279, alm:AO498_05350, fek:C1H87_02770, awa:AA650_17245, mtt:Ftrac_2807, fpsz:AMR72_06495, pay:PAU_04068, apm:HIMB5_00002710, mtt:Ftrac_0012, pci:PCH70_18590, bon:A361_15545, shg:Sph21_1168, muh:HYN43_020220, kan:IMCC3317_31160